Tetrahydrofolate interconversion in Tepidanaerobacter acetatoxydans Re1

Class: One-carbon metabolism. Proteins placed by automatic annotation (unreviewed entries).

Member: glycine hydroxymethyltransferase (EC 2.1.2.1). Genes: glyA (TEPIRE1_2273, F4LR98)
  (6R)-5,10-methylene-5,6,7,8-tetrahydrofolate + glycine + H2O = (6S)-5,6,7,8-tetrahydrofolate + L-serine [RHEA:15481]
Member: methylenetetrahydrofolate reductase (NADH) (EC 1.5.1.54); methylenetetrahydrofolate reductase [NAD(P)H] (EC 1.5.1.20). Genes: TEPIRE1_0342 (F4LTH9), TEPIRE1_0607 (F4LVP6), metF (K7RZW1)
  (6S)-5-methyl-5,6,7,8-tetrahydrofolate + NAD(+) = (6R)-5,10-methylene-5,6,7,8-tetrahydrofolate + NADH + H(+) [RHEA:19821]
Member: formate--tetrahydrofolate ligase (EC 6.3.4.3). Genes: fhs2 (F4LTH5), fhs1 (K7SWE7)
  (6S)-5,6,7,8-tetrahydrofolate + formate + ATP = (6R)-10-formyltetrahydrofolate + ADP + phosphate [RHEA:20221]
Member: methylenetetrahydrofolate dehydrogenase (NADP(+)) (EC 1.5.1.5); methenyltetrahydrofolate cyclohydrolase (EC 3.5.4.9). Genes: folD (TEPIRE1_0340, K7SGY8)
  (6R)-5,10-methylene-5,6,7,8-tetrahydrofolate + NADP(+) = (6R)-5,10-methenyltetrahydrofolate + NADPH [RHEA:22812]
  (6R)-5,10-methenyltetrahydrofolate + H2O = (6R)-10-formyltetrahydrofolate + H(+) [RHEA:23700]
Other members. Genes: fhs (F2X0W5), fhs (TEPIRE1_0600, L0RWN4), fhs (TEPIRE1_0338, U4QKJ9)
